1,6-anhydro-N-acetylmuramate degradation in Thioclava indica

Class: Amino-sugar metabolism. Proteins placed by automatic annotation (unreviewed entries).

Member: anhydro-N-acetylmuramic acid kinase (EC 2.7.1.170). Genes: anmK (DT23_03690, A0A074JSK8)
  1,6-anhydro-N-acetyl-beta-muramate + ATP + H2O = N-acetyl-D-muramate 6-phosphate + ADP + H(+) [RHEA:24952]
